# O-Antigen nucleotide sugar biosynthesis - Leptospira weilii
KEGG pathway lwl00541
Organism: Leptospira weilii (Prokaryotes > Bacteria > Spirochaetota > Leptospira)
The steps and any description are KEGG's general ones. This genome's genes are matched to them by orthology.
Class: Metabolism > Glycan biosynthesis and metabolism

The O-antigen is a repetitive glycan polymer with a repeat unit of two to six sugar residues, and comprises the outermost and immunogenic domain of the lipopolysaccharide (map00540). Most of the sugar residues are derived from nucleotide sugars and the genes for their biosynthesis seem to be well conserved among Gram-negative bacterial species. They include UDP-sugars synthesized from Glc-1P via UDP-Glc or from GlcNAc-1P via UDP-GlcNAc, GDP-sugars synthesized from Fru-6P via GDP-Man, and dTDP-sugars and CDP-sugars synthesized from Glc-1P via dTDP-Glc and CDP-Glc, respectively. CMP-sugars are also synthesized from UDP-GlcNAc. The O-antigen nucleotide sugar biosynthesis genes often form gene clusters with glycosyltransferase genes and other processing genes such as for translocation and polymerization.

dTDP-L-Rha biosynthesis, Glc-1P => dTDP-L-Rha (module M00793, complete in this genome):
1. D-Glucose 1-phosphate => dTDP-glucose. dTTP + D-Glucose 1-phosphate <=> Diphosphate + dTDP-glucose (R02328, EC 2.7.7.24). Catalysed by glucose-1-phosphate thymidylyltransferase: rfbA (FHG68_08625), FHG68_17405.
2. dTDP-glucose => dTDP-4-oxo-6-deoxy-D-glucose. dTDP-glucose <=> dTDP-4-oxo-6-deoxy-D-glucose + H2O (R06513, EC 4.2.1.46). Catalysed by dTDP-glucose 4,6-dehydratase: rfbB (FHG68_08620).
3. dTDP-4-oxo-6-deoxy-D-glucose <=> dTDP-4-dehydro-beta-L-rhamnose (R06514, EC 5.1.3.13). Catalysed by dTDP-4-dehydrorhamnose 3,5-epimerase: rfbC (FHG68_08610).
4. dTDP-4-dehydro-beta-L-rhamnose => dTDP-L-rhamnose. dTDP-L-rhamnose + NADP+ <=> dTDP-4-dehydro-beta-L-rhamnose + NADPH + H+ (R02777, EC 1.1.1.133). Catalysed by dTDP-4-dehydrorhamnose reductase: rfbD (FHG68_08615).

UDP-L-FucNAc biosynthesis, UDP-GlcNAc => UDP-L-FucNAc (module M00923, complete in this genome):
1. UDP-N-acetyl-alpha-D-glucosamine => UDP-2-acetamido-2,6-dideoxy-beta-L-arabino-hexos-4-ulose. UDP-N-acetyl-alpha-D-glucosamine <=> UDP-2-acetamido-2,6-dideoxy-beta-L-arabino-hexos-4-ulose + H2O (R09697, EC 4.2.1.115). Catalysed by UDP-N-acetylglucosamine 4,6-dehydratase: FHG68_08485.
2. UDP-2-acetamido-2,6-dideoxy-beta-L-arabino-hexos-4-ulose <=> UDP-2-acetamido-2,6-dideoxy-beta-L-lyxo-4-hexulose (R12553, EC 1.1.1.367). Catalysed by UDP-2-acetamido-2,6-beta-L-arabino-hexul-4-ose reductase: FHG68_08490.
3. UDP-2-acetamido-2,6-dideoxy-beta-L-lyxo-4-hexulose => UDP-2-acetamido-2,6-dideoxy-beta-L-talose. UDP-2-acetamido-2,6-dideoxy-beta-L-lyxo-4-hexulose + NADPH + H+ <=> UDP-2-acetamido-2,6-dideoxy-beta-L-talose + NADP+ (R12552, EC 1.1.1.367). Catalysed by UDP-2-acetamido-2,6-beta-L-arabino-hexul-4-ose reductase: FHG68_08490.
4. UDP-2-acetamido-2,6-dideoxy-beta-L-talose <=> UDP-N-acetyl-beta-L-fucosamine (R10676, EC 5.1.3.28). Catalysed by UDP-N-acetyl-L-fucosamine synthase: FHG68_08495.

GDP-D-Rha biosynthesis, GDP-Man => GDP-D-Rha (module M01018, complete in this genome):
1. GDP-mannose => GDP-4-dehydro-6-deoxy-D-mannose. GDP-mannose <=> GDP-4-dehydro-6-deoxy-D-mannose + H2O (R00888, EC 4.2.1.47). Catalysed by GDPmannose 4,6-dehydratase: gmd (FHG68_03255).
2. GDP-4-dehydro-6-deoxy-D-mannose => GDP-6-deoxy-D-mannose. GDP-6-deoxy-D-mannose + NAD+ <=> GDP-4-dehydro-6-deoxy-D-mannose + NADH + H+ (R03397, EC 1.1.1.281). Catalysed by GDP-4-dehydro-6-deoxy-D-mannose reductase: FHG68_01110. Alternatively: GDP-6-deoxy-D-mannose + NADP+ <=> GDP-4-dehydro-6-deoxy-D-mannose + NADPH + H+ (R03399, EC 1.1.1.281). Catalysed by GDP-4-dehydro-6-deoxy-D-mannose reductase: FHG68_01110.

ADP-LDmanHep biosynthesis, sedoheptulose-7P => ADP-LDmanHep (module M00064, partly present):
1. Sedoheptulose 7-phosphate <=> D-glycero-beta-D-manno-Heptose 7-phosphate (R05645, EC 5.3.1.28). Catalysed by D-sedoheptulose 7-phosphate isomerase: FHG68_08370, FHG68_09220.
2. D-glycero-beta-D-manno-Heptose 7-phosphate => D-glycero-beta-D-manno-Heptose 1,7-bisphosphate. ATP + D-glycero-beta-D-manno-Heptose 7-phosphate <=> ADP + D-glycero-beta-D-manno-Heptose 1,7-bisphosphate (R05646, EC 2.7.1.167). Catalysed by D-glycero-beta-D-manno-heptose-7-phosphate kinase: rfaE1 (FHG68_10845).
3. D-glycero-beta-D-manno-Heptose 1,7-bisphosphate => D-glycero-beta-D-manno-Heptose 1-phosphate. Reaction R05647. No gene is listed for this step.
4. D-glycero-beta-D-manno-Heptose 1-phosphate => ADP-D-glycero-beta-D-manno-heptose. ATP + D-glycero-beta-D-manno-Heptose 1-phosphate <=> Diphosphate + ADP-D-glycero-beta-D-manno-heptose (R05644, EC 2.7.7.70). Catalysed by D-glycero-beta-D-manno-heptose 1-phosphate adenylyltransferase: rfaE2 (FHG68_10840).
5. ADP-D-glycero-beta-D-manno-heptose <=> ADP-L-glycero-beta-D-manno-heptose (R05176, EC 5.1.3.20). Catalysed by ADP-L-glycero-D-manno-heptose 6-epimerase: rfaD (FHG68_10485).

CMP-KDO biosynthesis, ribulose-5P => CMP-KDO (module M00063, partly present):
1. D-Ribulose 5-phosphate <=> D-Arabinose 5-phosphate. D-Arabinose 5-phosphate <=> D-Ribulose 5-phosphate (R01530, EC 5.3.1.13). Catalysed by arabinose-5-phosphate isomerase: FHG68_00185.
2. D-Arabinose 5-phosphate => 3-Deoxy-D-manno-octulosonate 8-phosphate. 3-Deoxy-D-manno-octulosonate 8-phosphate + Orthophosphate <=> Phosphoenolpyruvate + D-Arabinose 5-phosphate + H2O (R03254, EC 2.5.1.55). Catalysed by 2-dehydro-3-deoxyphosphooctonate aldolase (KDO 8-P synthase): FHG68_10830.
3. 3-Deoxy-D-manno-octulosonate 8-phosphate => 3-Deoxy-D-manno-octulosonate. Reaction R03350. No gene is listed for this step.
4. 3-Deoxy-D-manno-octulosonate => CMP-3-deoxy-D-manno-octulosonate. CTP + 3-Deoxy-D-manno-octulosonate <=> Diphosphate + CMP-3-deoxy-D-manno-octulosonate (R03351, EC 2.7.7.38). Catalysed by 3-deoxy-manno-octulosonate cytidylyltransferase (CMP-KDO synthetase): kdsB (FHG68_08380), kdsB (FHG68_17610).

Further reactions:
  UDP-glucose => UDP-glucuronate. UDP-glucose + H2O + 2 NAD+ <=> UDP-glucuronate + 2 NADH + 2 H+ (R00286, EC 1.1.1.22). Catalysed by UDPglucose 6-dehydrogenase: FHG68_13315.
  CDP-3,6-dideoxy-D-glucose <=> CDP-3,6-dideoxy-D-mannose (R04266, EC 5.1.3.10). Catalysed by CDP-paratose 2-epimerase: FHG68_03500.
  Sedoheptulose 7-phosphate <=> D-glycero-alpha-D-manno-Heptose 7-phosphate (R09769, EC 5.3.1.28). Catalysed by D-sedoheptulose 7-phosphate isomerase: FHG68_08370, FHG68_09220.
  GDP-4-dehydro-6-deoxy-D-mannose => GDP-L-fucose. GDP-L-fucose + NADP+ <=> GDP-4-dehydro-6-deoxy-D-mannose + NADPH + H+ (R05692, EC 1.1.1.271). Catalysed by GDP-L-fucose synthase: FHG68_08205.
  D-Mannose 1-phosphate <=> GDP-mannose. GTP + D-Mannose 1-phosphate <=> Diphosphate + GDP-mannose (R00885, EC 2.7.7.13). Catalysed by mannose-1-phosphate guanylyltransferase: FHG68_08065.
  D-Glucose 1-phosphate <=> UDP-glucose. UTP + D-Glucose 1-phosphate <=> Diphosphate + UDP-glucose (R00289, EC 2.7.7.9). Catalysed by UTP--glucose-1-phosphate uridylyltransferase: FHG68_20120.
  N-Acetyl-alpha-D-glucosamine 1-phosphate => UDP-N-acetyl-alpha-D-glucosamine. UTP + N-Acetyl-alpha-D-glucosamine 1-phosphate <=> Diphosphate + UDP-N-acetyl-alpha-D-glucosamine (R00416, EC 2.7.7.23). Catalysed by UDP-N-acetylglucosamine pyrophosphorylase: FHG68_16555.

Compounds on the reference map, across all species:
UDP-glucose; UDP-N-acetyl-alpha-D-glucosamine; UDP-alpha-D-galactose; D-Fructose 6-phosphate; GDP-mannose; D-Glucose 1-phosphate; CMP-N-acetylneuraminate; UDP-glucuronate; UDP-N-acetyl-D-galactosamine; N-Acetylneuraminate; D-Mannose 6-phosphate; GDP-L-fucose; CDP-glucose; UDP-D-galacturonate; D-Mannose 1-phosphate; N-Acetyl-D-mannosamine; dTDP-4-dehydro-beta-L-rhamnose; dTDP-glucose; UDP-N-acetyl-D-mannosamine; CDP-4-dehydro-6-deoxy-D-glucose; GDP-4-dehydro-6-deoxy-D-mannose; CDP-abequose; UDP-L-iduronate; GDP-6-deoxy-D-talose; GDP-6-deoxy-D-mannose; dTDP-6-deoxy-beta-L-talose; dTDP-L-rhamnose; CDP-3,6-dideoxy-D-glucose; CDP-3,6-dideoxy-D-mannose; UDP-alpha-D-galactofuranose; dTDP-4-amino-4,6-dideoxy-D-glucose; CDP-4-dehydro-3,6-dideoxy-D-glucose; dTDP-4-amino-4,6-dideoxy-D-galactose; N-Acetyl-alpha-D-glucosamine 1-phosphate; UDP-N-acetyl-2-amino-2-deoxy-D-glucuronate; UDP-2-acetamido-4-dehydro-2,6-dideoxyglucose; UDP-2-acetamido-4-amino-2,4,6-trideoxy-alpha-D-glucose; dTDP-4-acetamido-4,6-dideoxy-D-glucose; UDP-N-acetyl-D-mannosaminouronate; dTDP-D-fucose; dTDP-4-oxo-6-deoxy-D-glucose; dTDP-3-oxo-6-deoxy-D-glucose; dTDP-3-amino-3,6-dideoxy-D-glucose; UDP-N-acetyl-D-galactosaminuronic acid; CDP-4-dehydro-3,6-dideoxy-D-glucose epimer; CDP-ascarylose; UDP-2,3-diacetamido-2,3-dideoxy-alpha-D-glucuronate; UDP-2,3-diacetamido-2,3-dideoxy-alpha-D-mannuronate; UDP-2-acetamido-2,6-dideoxy-beta-L-arabino-hexos-4-ulose; dTDP-3-amino-3,6-dideoxy-alpha-D-galactopyranose; dTDP-3-dehydro-6-deoxy-alpha-D-galactopyranose; UDP-4-amino-4,6-dideoxy-N-acetyl-beta-L-altrosamine; UDP-2,4-bis(acetamido)-2,4,6-trideoxy-beta-L-altropyranose; 2,4-Bis(acetamido)-2,4,6-trideoxy-beta-L-altropyranose; Pseudaminic acid; CMP-pseudaminic acid; dTDP-3-acetamido-3,6-dideoxy-alpha-D-galactopyranose; UDP-2-acetamido-3-amino-2,3-dideoxy-alpha-D-glucuronate; UDP-2-acetamido-2-deoxy-alpha-D-ribo-hex-3-uluronate; dTDP-4-acetamido-4,6-dideoxy-alpha-D-galactose; GDP-4-dehydro-3,6-dideoxy-alpha-D-mannose; GDP-beta-L-colitose; GDP-4-amino-4,6-dideoxy-alpha-D-mannose; GDP-4-acetamido-4,6-dideoxy-alpha-D-mannose; dTDP-alpha-D-fucofuranose; UDP-2-acetamido-2,6-dideoxy-beta-L-talose; UDP-2-acetamido-2,6-dideoxy-beta-L-lyxo-4-hexulose; UDP-N-acetyl-beta-L-fucosamine; UDP-2-acetamido-2-deoxy-alpha-D-galacturonamide; UDP-2,3-dideoxy-2-acetamido-3-acetamidino-alpha-D-mannuronic acid; UDP-2-acetamido-4-(D-alanylamino)-2,4,6-trideoxy-alpha-D-glucopyranose; UDP-2-acetamido-4-(D-alanylamino)-2,4,6-trideoxy-alpha-D-mannopyranose; 2-Acetamido-4-(D-alanylamino)-2,4,6-trideoxy-D-mannopyranose; 5-N-Acetyl-7-N-(D-alanyl)-legionaminic acid; CMP-5-N-acetyl-7-N-(D-alanyl)-legionaminic acid; UDP-2,4-diacetamido-2,4,6-trideoxy-beta-L-idose; UDP-2,4-diacetamido-2,4,6-trideoxy-beta-L-gulose; 2,4-Diacetamido-2,4,6-trideoxy-beta-L-gulose; 5,7-Diacetamido-3,5,7,9-tetradeoxy-L-glycero-D-galacto-non-2-ulosonic acid; CMP-5,7-diacetamido-3,5,7,9-tetradeoxy-L-glycero-D-galacto-non-2-ulosonic acid; dTDP-3-acetamido-3,6-dideoxy-alpha-D-glucose; UDP-2-acetamido-2,6-dideoxy-beta-L-mannose; UDP-2-acetamido-2,6-dideoxy-beta-L-glucose; UDP-2-acetamido-2,6-dideoxy-alpha-D-galactose; UDP-2-acetamido-2,6-dideoxy-alpha-D-glucose; UDP-2,6-dideoxy-2-acetamidino-beta-L-galactose; UDP-4-amino-4,6-dideoxy-N-acetyl-beta-L-idosamine; GDP-N-formyl-alpha-D-perosamine; UDP-2-acetamido-4-amino-2,4,6-trideoxy-D-galactose; UDP-2-acetamido-2-deoxy-L-altruronic acid

Modules complete in this genome:
  dTDP-L-Rha biosynthesis, Glc-1P => dTDP-L-Rha (M00793)
  UDP-L-FucNAc biosynthesis, UDP-GlcNAc => UDP-L-FucNAc (M00923)
  GDP-L-Fuc biosynthesis, GDP-Man => GDP-L-Fuc (M01016)
  GDP-D-Rha4N biosynthesis, Fru-6P => GDP-D-Rha4N (M01006)
  GDP-D-Rha biosynthesis, GDP-Man => GDP-D-Rha (M01018)

Related pathways:
  Amino sugar and nucleotide sugar metabolism
